Pathway: Mismatch repair - Actinoalloteichus hoggarensis
KEGG pathway ahg03430
Organism: Actinoalloteichus hoggarensis (Prokaryotes > Bacteria > Actinomycetota > Actinoalloteichus)
Derived from the reference map by orthology, which does not show that the pathway is active here.
Class: Genetic Information Processing > Replication and repair

Genes
pcrA (AHOG_04635): ATP-dependent DNA helicase PcrA [K03657; EC 5.6.2.4]
uvrD1 (AHOG_04690): ATP-dependent DNA helicase UvrD2 [K03657; EC 5.6.2.4]
uvrD2 (AHOG_25580): ATP-dependent DNA helicase UvrD1 [K03657; EC 5.6.2.4]
xseA (AHOG_03975): Exodeoxyribonuclease 7 large subunit [K03601; EC 3.1.11.6]
xseB (AHOG_03965): Exodeoxyribonuclease 7 small subunit [K03602; EC 3.1.11.6]
ssb1 (AHOG_07350): Single-stranded DNA-binding protein [K03111]
ssb2 (AHOG_27690): Single-stranded DNA-binding protein [K03111]
dnaE1 (AHOG_21170): DNA polymerase III subunit alpha [K02337; EC 2.7.7.7]
dnaN1 (AHOG_00010): DNA polymerase III subunit beta [K02338; EC 2.7.7.7]
dnaN2 (AHOG_01220): DNA polymerase III subunit beta [K02338; EC 2.7.7.7]
dnaX1 (AHOG_00990): DNA polymerase III subunit tau [K02343; EC 2.7.7.7]
AHOG_07775: hypothetical protein [K02340; EC 2.7.7.7]
dnaX2 (AHOG_01410): DNA polymerase III subunit tau [K02341; EC 2.7.7.7]
polC1 (AHOG_17750): DNA polymerase III PolC-type [K02342; EC 2.7.7.7]
AHOG_18255: DNA polymerase III subunit epsilon [K02342; EC 2.7.7.7]
polC3 (AHOG_22865): DNA polymerase III PolC-type [K02342; EC 2.7.7.7]
polC2 (AHOG_21825): DNA polymerase III PolC-type [K02342; EC 2.7.7.7]
ligA (AHOG_23955): DNA ligase [K01972; EC 6.5.1.2]
